Organism: Homo sapiens
Evidence: text mining, prediction, high-throughput screens or automatic expansion of pathway diagrams; not curated as such by hand

Text-mined or predicted regulation:
KLF15 (Krueppel-like factor 15) induces transcription of [this gene product] [ExTRI; PMID 14960588]
PAX3 (Paired box protein Pax-3) induces transcription of [this gene product] [ExTRI; PMID 14960588]
SP1 (Transcription factor Sp1) induces transcription of [this gene product] [ExTRI, GEREDB; PMID 14960588]
Transcription factors without a cited paper, each regulates transcription of [this gene product]: CEBPA, CTCF, E2F1, E2F4, EGR1, ETS1, FOS, FOXA1, GATA3, HNF4A, MITF, TAL1, TFAP2C [PAZAR, DoRothEA confidence D]; ESR1 [PAZAR, ReMap, DoRothEA confidence B]; ESRRA [HOCOMOCO, JASPAR, ReMap, DoRothEA confidence C]; KLF5, KMT2A, NCOA2, NR5A2, TFAP2A [ReMap, DoRothEA confidence D]; MYC, RAD21 [ENCODE-proximal]

Target: ACSS1
Identifier: Q9NUB1
Protein name: Acetyl-coenzyme A synthetase 2-like, mitochondrial